Organism: Bos taurus
Category: Metabolite Pathway / Physiological
Propagated by homology from SMP0000587

Description
Angiotensin is a peptide hormone that is part of the renin-angiotensin system responsible for regulating fluid homeostasis and blood pressure.   It is involved in various means to increase the body's blood pressure, hence why it is a target for many pharmceutical drugs that treat hypertension and cardiac conditions.  Angiotensin II, the primary agent to inducing an increased blood pressure, is formed in the general circulation when it is cleaved from a string of precursor molecules.  Angiotensinogen is converted into angiotensin I with the action of renin, an enzyme secreted from the kidneys.  From there, angiotensin I is converted to the central agent, angiotensin II, with the aid of angiotensin-converting enzyme (ACE) so that it is available in the circulation to act on numerous areas in the body when an increase in blood pressure is needed. Angiotensin II can act directly on receptors on the smooth muscle cells of the tunica media layer in the blood vessel to induce vasoconstriction and a subsequent increase in blood pressure.  However, it can also influence the blood pressure by aiding in an increase of the circulating blood volume.  Angiotensin II can cause vasopressin to be released, which is a hormone involved in regulating water reabsorption.  Vasopressin is created in the supraoptic nuclei and they travel down the neurosecretory neuron axon to be stored in the neuronal terminals within the posterior pituitary.  Angiotensin II in the cerebral circulation triggers the release of vasopressin from the posterior pituitary gland.  From there, vasopressin enters into the systemic blood circulation where it eventually binds to receptors on epithelial cells in the collecting ducts of the nephron.   The binding of vasopressin causes vesicles of epithelial cells to fuse with the plasma membrane.  These vesicles contain aquaporin II, which are proteins that act as water channels once they have bound to the plasma membrane.  As a result, the permeability of the collecting duct changes to allow for water reabsorption back into the blood circulation.  Angiotensin II also has an effect on the hypothalmus, where it helps trigger a thirst sensation.  Correspondingly, there will be an increase in oral water uptake into the body, which would then also increase the circulating blood volume.  Another way that angiotensin II helps increase the blood volume is by acting on the adrenal cortex to stimulate aldosterone release, which is responsible for increasing sodium reuptake in the distal convoluted tubules and the collecting duct.  It is formed when angiotensin II binds to receptors on the zona glomerulosa cells in the adrenal cortex, which triggers a signaling cascade that eventually activates the steroidogenic acute regulatory (StAR) protein to allow for cholesterol uptake into the mitochondria.  Cholesterol then undergoes a series of reactions during steroidogenesis, which is a process that ultimately leads to the synthesis of aldosterone from cholesterol. Aldosterone then goes to act on the distal convoluted tubule and the collecting duct to make them more permeable to sodium to allow for its reuptake.  Water subsequently follows sodium back into the system, which would therefore increase the circulating blood volume.  In addition, potassium and hydrogen are also being excreted into the urine simultaneously to maintain the electrolyte balance.

Steps
1. Transport: Vasopressin => Vasopressin
2. Transport: Plasma serine protease inhibitor (SERPINA5) => Plasma serine protease inhibitor (SERPINA5)
3. Plasma serine protease inhibitor (SERPINA5) => Angiotensin I; catalyst: Cathepsin D (CTSD); EC 3.4.23.15
4. Angiotensin I => Angiotensin II
5. Transport: Cathepsin D (CTSD) => Cathepsin D (CTSD)

Linked pathways
Striated Muscle Contraction (SMP0000588) via Angiotensin II; Kidney Function (SMP0000483) via Vasopressin; Steroidogenesis (SMP0000130) via Angiotensin II, Aldosterone, Type-1 angiotensin II receptor

Proteins
Cathepsin D (CTSD, Q9TS27); Plasma serine protease inhibitor (SERPINA5, A7E3W0); Type-1 angiotensin II receptor (AGTR1, P25104)

Metabolites
Aldosterone; Angiotensin I; Angiotensin II; Vasopressin

References
PMID 10739384, PMID 16305752, PMID 2160449, PMID 8454061, PMID 8467789, PMID 2041569

Pathway: Angiotensin Metabolism (SMP0119379, PW120602)